MapMan bin: Lipid metabolism > glycerolipid biosynthesis > phosphatidylglycerol > phosphatidylglycerophosphate synthase (PGPS)
Species: Marchantia polymorpha
Database: MapMan bin assignment (PLAZA 5.0)
Identifier: 5.2.7.2
Parent bin: Lipid metabolism > glycerolipid biosynthesis > phosphatidylglycerol

Genes assigned to this bin (1):
- Mapoly0114s0019
